EMBL GEMs Cucumibacter marinus DSM 18995: Cofactor and Prosthetic Group Biosynthesis
Organism: Cucumibacter marinus DSM 18995
121 reactions and 88 genes.
The model file names no subsystems; reactions are grouped by the subsystem or pathway that their identifiers have in BiGG, VMH, KEGG or MetaCyc, so a group may be only a fragment of its pathway.

- 4-amino-4-deoxychorismate -> 4-Aminobenzoate + H+ + Pyruvate in the cytosol. 4-aminobenzoate synthase (EC 4.1.3.38), encoded by WP_081691675.1.
- 4-Aminobenzoate + 6-hydroxymethyl-dihydropterin pyrophosphate -> Dihydropteroate + Diphosphate in the cytosol. Dihydropteroate synthase (EC 2.5.1.15), encoded by WP_029039813.1.
- ATP + Dihydropteroate + L-Glutamate -> ADP + 7,8-Dihydrofolate + H+ + Phosphate in the cytosol. Dihydrofolate synthase (EC 6.3.2.17), encoded by WP_029039813.1 or WP_051332720.1.
- 7,8-Dihydrofolate + H+ + NADPH <-> NADP+ + 5,6,7,8-Tetrahydrofolate in the cytosol. Dihydrofolate reductase (EC 1.5.1.3), encoded by WP_029040102.1.
- Glyceraldehyde 3-phosphate + H+ + Pyruvate -> CO2 + 1-deoxy-D-xylulose 5-phosphate in the cytosol. 1-deoxy-D-xylulose 5-phosphate synthase (EC 2.2.1.7), no gene assigned.
- 1-deoxy-D-xylulose 5-phosphate + H+ + NADPH -> 2-C-methyl-D-erythritol 4-phosphate + NADP+ in the cytosol. 1-deoxy-D-xylulose reductoisomerase (EC 1.1.1.267), no gene assigned.
- 2-C-methyl-D-erythritol 4-phosphate + CTP + H+ -> 4-(cytidine 5'-diphospho)-2-C-methyl-D-erythritol + Diphosphate in the cytosol. 2-C-methyl-D-erythritol 4-phosphate cytidylyltransferase (EC 2.7.7.60), no gene assigned.
- 4-(cytidine 5'-diphospho)-2-C-methyl-D-erythritol + ATP -> 2-phospho-4-(cytidine 5'-diphospho)-2-C-methyl-D-erythritol + ADP + H+ in the cytosol. 4-(cytidine 5'-diphospho)-2-C-methyl-D-erythritol kinase (EC 2.7.1.148), encoded by WP_029041999.1.
- 2-phospho-4-(cytidine 5'-diphospho)-2-C-methyl-D-erythritol -> 2-C-methyl-D-erythritol 2,4-cyclodiphosphate + CMP in the cytosol. 2-C-methyl-D-erythritol 2,4-cyclodiphosphate synthase (EC 4.6.1.12), encoded by WP_029039933.1.
- 2-C-methyl-D-erythritol 2,4-cyclodiphosphate + NADH -> 1-hydroxy-2-methyl-2-(E)-butenyl 4-diphosphate + H2O + NAD+ in the cytosol. 2C-methyl-D-erythritol 2,4 cyclodiphosphate dehydratase, encoded by WP_029042301.1.
- H+ + 1-hydroxy-2-methyl-2-(E)-butenyl 4-diphosphate + NADH -> Dimethylallyl diphosphate + H2O + NAD+ in the cytosol. 1-hydroxy-2-methyl-2-(E)-butenyl 4-diphosphate reductase (dmpp) (EC 1.17.1.2), encoded by WP_029041984.1 or WP_029042155.1.
- Dimethylallyl diphosphate + Isopentenyl diphosphate -> Geranyl diphosphate + Diphosphate in the cytosol. Dimethylallyltranstransferase (EC 2.5.1.1), encoded by WP_029041996.1 or WP_029042306.1.
- Geranyl diphosphate + Isopentenyl diphosphate -> Farnesyl diphosphate + Diphosphate in the cytosol. Geranyltranstransferase (EC 2.5.1.10), encoded by WP_029041996.1 or WP_029042306.1.
- Farnesyl diphosphate + H2O + Protoheme -> Heme O + Diphosphate in the cytosol. Heme O synthase (EC 2.5.1.-), encoded by WP_029041772.1.
- Farnesyl diphosphate + 5 Isopentenyl diphosphate -> All-trans-Octaprenyl diphosphate + 5 Diphosphate in the cytosol. Octaprenyl pyrophosphate synthase (EC 2.5.1.90), encoded by WP_029041996.1.
- 1,4-Dihydroxy-2-naphthoate + All-trans-Octaprenyl diphosphate -> 2-Demethylmenaquinone 8 + CO2 + H+ + Diphosphate in the cytosol. 1,4-dihydroxy-2-naphthoate octaprenyltransferase, no gene assigned.
- 2-Demethylmenaquinone 8 + S-Adenosyl-L-methionine -> S-Adenosyl-L-homocysteine + H+ + Menaquinone 8 in the cytosol. S-adenosylmethione:2-demethylmenaquinone methyltransferase, encoded by WP_029040438.1 or WP_029041064.1.
- L-Aspartate + Menaquinone 8 -> H+ + Iminoaspartate + Menaquinol 8 in the cytosol. L-aspartate oxidase, encoded by WP_029042533.1.
- Dihydroxyacetone phosphate + Iminoaspartate -> 2 H2O + Phosphate + Quinolinate in the cytosol. Quinolinate synthase (EC 2.5.1.72), encoded by WP_029042536.1.
- 2 H+ + 5-Phospho-alpha-D-ribose 1-diphosphate + Quinolinate -> CO2 + Nicotinate D-ribonucleotide + Diphosphate in the cytosol. Nicotinate-nucleotide diphosphorylase (carboxylating) (EC 2.4.2.19), encoded by WP_029042472.1.
- 4-Hydroxybenzoate + All-trans-Octaprenyl diphosphate -> 3-Octaprenyl-4-hydroxybenzoate + Diphosphate in the cytosol. Hydroxybenzoate octaprenyltransferase (EC 2.5.1.39), encoded by WP_029041762.1.
- 3-Octaprenyl-4-hydroxybenzoate + H+ -> 2-Octaprenylphenol + CO2 in the cytosol. Octaprenyl-hydroxybenzoate decarboxylase (EC 4.1.1.98), no gene assigned.
- 2-Octaprenylphenol + 0.5 O2 -> 2-Octaprenyl-6-hydroxyphenol in the cytosol. 2-Octaprenylphenol hydroxylase, encoded by WP_029041063.1.
- Farnesyl diphosphate + 8 Isopentenyl diphosphate -> 8 Diphosphate + Undecaprenyl diphosphate in the cytosol. Undecaprenyl diphosphate synthase (EC 2.5.1, 2.5.1.31, 2.5.1.), encoded by WP_029039995.1.
- H+ + 1-hydroxy-2-methyl-2-(E)-butenyl 4-diphosphate + NADH -> H2O + Isopentenyl diphosphate + NAD+ in the cytosol. 1-hydroxy-2-methyl-2-(E)-butenyl 4-diphosphate reductase (ipdp) (EC 1.17.1.2), encoded by WP_029041984.1 or WP_029042155.1.
- 1-deoxy-D-xylulose 5-phosphate + NAD+ + O-Phospho-4-hydroxy-L-threonine -> CO2 + H+ + 2 H2O + NADH + Pyridoxine 5'-phosphate + Phosphate in the cytosol. Pyridoxine 5'-phosphate synthase, encoded by WP_029040082.1 and WP_029042747.1.
- O2 + Pyridoxine 5'-phosphate -> Hydrogen peroxide + Pyridoxal 5'-phosphate in the cytosol. Pyridoxine 5'-phosphate oxidase (EC 1.4.3.5), encoded by WP_035872882.1.
- D-Alanine + Pyridoxal 5'-phosphate -> Pyridoxamine 5'-phosphate + Pyruvate in the cytosol. D-alanine transaminase, encoded by WP_051332236.1 or WP_051332439.1.
- H2O + O2 + Pyridoxamine 5'-phosphate -> Hydrogen peroxide + Ammonium + Pyridoxal 5'-phosphate in the cytosol. Pyridoxamine 5'-phosphate oxidase (EC 1.4.3.5), encoded by WP_035872882.1.
- L-Alanine + Pyridoxal 5'-phosphate -> Pyridoxamine 5'-phosphate + Pyruvate in the cytosol. Alanine transaminase, encoded by WP_051332236.1 or WP_051332439.1.
- 2-Demethylmenaquinol 8 + S-Adenosyl-L-methionine -> S-Adenosyl-L-homocysteine + H+ + Menaquinol 8 in the cytosol. S-adenosylmethione:2-demthylmenaquinole methyltransferase (menaquinone 8) (EC 2.1.1.163), encoded by WP_029041064.1.
- L-Aspartate + H+ -> Beta-Alanine + CO2 in the cytosol. Aspartate 1-decarboxylase (EC 4.1.1.15), encoded by WP_029040545.1.
- Beta-Alanine + ATP + (R)-Pantoate -> AMP + H+ + (R)-Pantothenate + Diphosphate in the cytosol. Pantothenate synthase (EC 6.3.2.1), no gene assigned.
- ATP + (R)-Pantothenate -> D-4'-Phosphopantothenate + ADP + H+ in the cytosol. Pantothenate kinase (EC 2.7.1.33), encoded by WP_029040992.1.
- D-4'-Phosphopantothenate + CTP + L-Cysteine -> N-((R)-4-Phosphopantothenoyl)-L-cysteine + CMP + H+ + Diphosphate in the cytosol. Phosphopantothenate-cysteine ligase (EC 6.3.2.5), encoded by WP_029041062.1.
- N-((R)-4-Phosphopantothenoyl)-L-cysteine + H+ -> CO2 + Pantetheine 4'-phosphate in the cytosol. Phosphopantothenoylcysteine decarboxylase (EC 4.1.1.36), encoded by WP_029041062.1.
- ATP + H+ + Pantetheine 4'-phosphate -> Dephospho-CoA + Diphosphate in the cytosol. Pantetheine-phosphate adenylyltransferase (EC 2.7.7.3), encoded by WP_029040119.1.
- ATP + Dephospho-CoA -> ADP + CoA + H+ in the cytosol. Dephospho-CoA kinase (EC 2.7.1.24), encoded by WP_029040976.1.
- L-Aspartate + Ubiquinone-8 -> H+ + Iminoaspartate + Ubiquinol-8 in the cytosol. L-aspartate oxidase, encoded by WP_029042533.1.
- L-Aspartate + Fumarate -> H+ + Iminoaspartate + Succinate in the cytosol. L-aspartate oxidase (EC 1.5.99), encoded by WP_029042533.1.
- L-Aspartate + O2 -> H+ + Hydrogen peroxide + Iminoaspartate in the cytosol. L-aspartate oxidase (EC 1.4.3.16), encoded by WP_029042533.1.
- Dethiobiotin + 2 Sulfur <-> Biotin + Hydrogen sulfide in the cytosol. Biotin synthase (EC 2.8.1.6), no gene assigned.
- GTP + H2O -> Cyclic pyranopterin monophosphate + Diphosphate in the cytosol. Cyclic pyranopterin monophosphate synthase (EC 4.1.99.18), no gene assigned.
- Cyclic pyranopterin monophosphate + Cu2+ + 2 MoaD Protein with thiocarboxylate -> 5 H+ + 2 MoaD Protein with carboxylate + Molybdopterin in the cytosol. Molybdopterin synthase, no gene assigned.
- ATP + H+ + MoaD Protein with carboxylate -> MoaD Protein with bound AMP + Diphosphate in the cytosol. Molybdopterin synthase sulfurylase, encoded by WP_029041059.1.
- IscS with bound sulfur + MoaD Protein with bound AMP + NADH -> AMP + IscS sulfur acceptor protein + MoaD Protein with thiocarboxylate + NAD+ in the cytosol. MoaD sulfuration (nadh, assumed), no gene assigned.
- L-Cysteine + IscS sulfur acceptor protein -> L-Alanine + IscS with bound sulfur in the cytosol. ISC Cysteine desulfuration, encoded by WP_029040052.1.
- [2Fe-1S] desulfurated iron-sulfur cluster + IscS with bound sulfur + IscU scaffold protein -> 4 H+ + IscS sulfur acceptor protein + IscU with bound [2Fe-2S] cluster in the cytosol. ISC [2Fe-2S] regeneration, encoded by WP_029040052.1 and WP_029041028.1.
- FADH2 + 2 Fe2+ + 2 IscS with bound sulfur + IscU with bound [2Fe-2S] cluster -> FAD + 6 H+ + 2 IscS sulfur acceptor protein + IscU with two bound [2Fe-2S] clusters in the cytosol. ISC [2Fe-2S] Synthesis II, encoded by WP_029040052.1 and WP_029041028.1.
- FADH2 + 2 H+ + IscU with two bound [2Fe-2S] clusters -> FAD + IscU with bound [4Fe-4S] cluster in the cytosol. ISC [4Fe-4S] Reduction, encoded by WP_029040052.1 and WP_029041028.1.
- 4 H+ + IscU with bound [4Fe-4S] cluster -> [4Fe-4S] iron-sulfur cluster + IscU scaffold protein in the cytosol. ISC [4Fe-4S] Transfer, encoded by WP_029040052.1 and WP_029041028.1.
- [4Fe-4S] iron-sulfur cluster + 2 S-Adenosyl-L-methionine + H+ + NAD+ + Octanoate (protein bound) -> [2Fe-2S] iron-sulfur cluster + 2 5'-Deoxyadenosine + 2 Fe2+ + Lipoate (protein bound) + 2 L-Methionine + NADH in the cytosol. Lipoate synthase, encoded by WP_029039935.1.
- [2Fe-2S] iron-sulfur cluster + S-Adenosyl-L-methionine + Dethiobiotin -> [2Fe-1S] desulfurated iron-sulfur cluster + Biotin + 5'-Deoxyadenosine + H+ + L-Methionine in the cytosol. Biotin synthase, no gene assigned.
- [2Fe-1S] desulfurated iron-sulfur cluster + ATP + H2O + SufBCD scaffold complex + SufSE with bound sulfur -> ADP + 5 H+ + Phosphate + SufBCD with bound [2Fe-2S] cluster + SufSE sulfur acceptor complex in the cytosol. SUF [2Fe-2S] regeneration, encoded by WP_029040048.1 and WP_029040051.1 and WP_029042657.1 and WP_035871156.1 and WP_051332195.1.
- 4 H+ + SufBCD with bound [2Fe-2S] cluster -> [2Fe-2S] iron-sulfur cluster + SufBCD scaffold complex in the cytosol. SUF [2Fe-2S] Transfer, no gene assigned.
- L-Cysteine + SufSE sulfur acceptor complex -> L-Alanine + SufSE with bound sulfur in the cytosol. SUF Cysteine desulfuration, encoded by WP_029040048.1 and WP_029042657.1.
- 5'-Deoxyadenosine + H2O -> 5'-deoxyribose + Adenine in the cytosol. 5'-deoxyadenosine nuclosidase, encoded by WP_029041219.1.
- Fe2+ + Protoporphyrin -> 2 H+ + Protoheme in the cytosol. Ferrochelatase (EC 4.99.1.1), encoded by WP_029042545.1.
- Fe2+ + Sirohydrochlorin -> 3 H+ + Siroheme in the cytosol. Sirohydrochlorin ferrochelatase (EC 4.99.1.4), encoded by WP_029040917.1.
- 4 H+ + IscU with bound [2Fe-2S] cluster -> [2Fe-2S] iron-sulfur cluster + IscU scaffold protein in the cytosol. ISC [2Fe-2S] Transfer, encoded by WP_029040052.1 and WP_029041028.1.
- ATP + H+ + Molybdopterin -> Adenylated molybdopterin + Diphosphate in the cytosol. Molybdopterin adenylyltransferase (EC 2.7.7.75), encoded by WP_029042001.1.
- Molybdenum cofactor + Adenylated molybdopterin -> AMP + Bis-molybdenum cofactor + Cu2+ in the cytosol. Bis-molybdenum cofactor synthase, encoded by WP_029039962.1.
- Bis-molybdenum cofactor + GTP + H+ -> Bis-molybdopterin mono-guanine dinucleotide + Diphosphate in the cytosol. Bis-molybdopterin guanine dinucleotide synthase (single GDP), encoded by WP_029040157.1.
- Bis-molybdopterin mono-guanine dinucleotide + GTP + H+ -> Bis-molybdopterin guanine dinucleotide + Diphosphate in the cytosol. Bis-molybdopterin guanine dinucleotide synthase, encoded by WP_029040157.1.
- 2 H+ + Molybdate + Adenylated molybdopterin -> AMP + Cu2+ + H2O + Molybdenum cofactor in the cytosol. Molybdenum cofactor synthase, encoded by WP_029039962.1.
- D-Ribulose 5-phosphate -> 3,4-dihydroxy-2-butanone 4-phosphate + Formate + H+ in the cytosol. 3,4-Dihydroxy-2-butanone-4-phosphate synthase (EC 4.1.99.12), encoded by WP_029041973.1.
- 4-(1-D-Ribitylamino)-5-aminouracil + 3,4-dihydroxy-2-butanone 4-phosphate -> 6,7-Dimethyl-8-(1-D-ribityl)lumazine + 2 H2O + Phosphate in the cytosol. Riboflavin synthase (EC 2.5.1.78), encoded by WP_029040225.1 or (WP_029040225.1 and WP_035871211.1).
- 2 6,7-Dimethyl-8-(1-D-ribityl)lumazine -> 4-(1-D-Ribitylamino)-5-aminouracil + Riboflavin in the cytosol. Riboflavin synthase (EC 2.5.1.9), encoded by WP_029040225.1 or WP_035871211.1 or (WP_029040225.1 and WP_035871211.1).
- ATP + Riboflavin -> ADP + FMN + H+ in the cytosol. Riboflavin kinase (EC 2.7.1.26), encoded by WP_035872868.1 or WP_051332579.1.
- ATP + FMN + H+ -> FAD + Diphosphate in the cytosol. FMN adenylyltransferase (EC 2.7.7.2), encoded by WP_051332579.1.
- FMN + H+ + NADH -> Reduced FMN + NAD+ in the cytosol. FMN reductase (EC 1.5.1.42), encoded by WP_029042340.1.
- H+ + O-Succinylbenzoyl-CoA -> 1,4-dihydroxy-2-napthoyl-CoA + H2O in the cytosol. 1,4-dihydroxy-2-napthoyl-CoA synthase, no gene assigned.
- 1,4-dihydroxy-2-napthoyl-CoA + H2O -> CoA + 1,4-Dihydroxy-2-naphthoate + H+ in the cytosol. 1,4-dihydroxy-2-napthoyl-CoA thioesterase, encoded by WP_029040336.1.
- D-Erythrose 4-phosphate + H2O + NAD+ <-> 4-Phospho-D-erythronate + 2 H+ + NADH in the cytosol. Erythrose 4-phosphate dehydrogenase (EC 1.2.1.72), encoded by WP_029040314.1.
- 4-Phospho-D-erythronate + NAD+ <-> H+ + NADH + 2-Oxo-3-hydroxy-4-phosphobutanoate in the cytosol. Erythronate 4-phosphate (4per) dehydrogenase (EC 1.1.1.290), no gene assigned.
- L-Glutamate + 2-Oxo-3-hydroxy-4-phosphobutanoate <-> 2-Oxoglutarate + O-Phospho-4-hydroxy-L-threonine in the cytosol. O-Phospho-4-hydroxy-L-threonine:2-oxoglutarate aminotransferase (EC 2.6.1.52), no gene assigned.
- H2O + O-Phospho-4-hydroxy-L-threonine -> 4-Hydroxy-L-threonine + Phosphate in the cytosol. 4-Hydroxy-L-threonine synthase (EC 4.2.3.1), encoded by WP_029041775.1.
- 4-Hydroxy-L-threonine + ATP -> ADP + H+ + O-Phospho-4-hydroxy-L-threonine in the cytosol. 4-Hydroxy-L-threonine kinase (EC 2.7.1), no gene assigned.
- ATP + GDP -> AMP + H+ + Guanosine 3',5'-bis(diphosphate) in the cytosol. GDP diphosphokinase (EC 2.7.6.5), encoded by WP_051332242.1.
- H2O + Guanosine 3',5'-bis(diphosphate) -> GDP + Diphosphate in the cytosol. Guanosine-3',5'-bis(diphosphate) 3'-diphosphatase (EC 3.1.7.2), no gene assigned.
- ATP + L-Cysteine + L-Glutamate -> ADP + Gamma-L-Glutamyl-L-cysteine + H+ + Phosphate in the cytosol. Gamma-glutamylcysteine synthetase (EC 6.3.2.2), no gene assigned.
- ATP + Gamma-L-Glutamyl-L-cysteine + Glycine -> ADP + Reduced glutathione + H+ + Phosphate in the cytosol. Glutathione synthetase (EC 6.3.2.3), encoded by WP_029040993.1.
- Formaldehyde + Reduced glutathione <-> Hydroxymethylglutathione in the cytosol. Formaldehyde glutathione ligase (spontaneous) (EC 4.4.1.22), spontaneous (no gene).
- Hydroxymethylglutathione + NAD+ <-> S-Formylglutathione + H+ + NADH in the cytosol. Formaldehyde dehydrogenase (EC 1.1.1, 1.1.1.284), encoded by WP_029040621.1.
- S-Formylglutathione + H2O -> Formate + Reduced glutathione + H+ in the cytosol. S-Formylglutathione hydralase (EC 3.1.2.12), no gene assigned.
- Oxidized glutathione + H+ + NADPH <-> 2 Reduced glutathione + NADP+ in the cytosol. Glutathione oxidoreductase (EC 1.8.1.7), encoded by WP_029042454.1.
- Reduced glutathione + H2O -> Cys-Gly + L-Glutamate in the periplasm. Glutathione hydralase (periplasmic) (EC 3.4.19, 3.4.19.13), encoded by WP_051332615.1.
- GTP + H2O -> 2-Amino-4-hydroxy-6-(erythro-1,2,3-trihydroxypropyl)dihydropteridine triphosphate + Formate + H+ in the cytosol. GTP cyclohydrolase I (EC 3.5.4.16), encoded by WP_029040806.1.
- 2-Amino-4-hydroxy-6-(erythro-1,2,3-trihydroxypropyl)dihydropteridine triphosphate + H2O -> Dihydroneopterin monophosphate + H+ + Diphosphate in the cytosol. Dihydroneopterin triphosphate pyrophosphatase (EC 3.6.1.67), encoded by WP_029041501.1 or WP_029042164.1 or WP_029042377.1 or WP_081691376.1.
- Dihydroneopterin monophosphate + H2O -> Dihydroneopterin + Phosphate in the cytosol. Dihydroneopterin monophosphate dephosphorylase (EC 3.6.1.-), encoded by WP_029041501.1 or WP_029042164.1 or WP_081691376.1.
- Dihydroneopterin <-> 6-hydroxymethyl dihydropterin + Glycolaldehyde in the cytosol. Dihydroneopterin aldolase reversible (EC 4.1.2.25), encoded by WP_029041721.1.
- 6-hydroxymethyl dihydropterin + ATP -> 6-hydroxymethyl-dihydropterin pyrophosphate + AMP + H+ in the cytosol. 6-hydroxymethyl-dihydropterin pyrophosphokinase (EC 2.7.6.3), encoded by WP_029039811.1.
- GTP + 3 H2O -> 2,5-Diamino-6-(ribosylamino)-4-(3H)-pyrimidinone 5'-phosphate + Formate + 2 H+ + Diphosphate in the cytosol. GTP cyclohydrolase II (25drapp) (EC 3.5.4.25), encoded by WP_029041973.1.
- 2,5-Diamino-6-(ribosylamino)-4-(3H)-pyrimidinone 5'-phosphate + H+ + H2O -> 5-Amino-6-(5'-phosphoribosylamino)uracil + Ammonium in the cytosol. Diaminohydroxyphosphoribosylaminopryrimidine deaminase (25drapp) (EC 3.5.4.26), encoded by WP_029040227.1.
- 5-Amino-6-(5'-phosphoribosylamino)uracil + H+ + NADPH -> 5-Amino-6-(5'-phosphoribitylamino)uracil + NADP+ in the cytosol. 5-amino-6-(5-phosphoribosylamino)uracil reductase (EC 1.1.1.193), encoded by WP_029040227.1.
- 5-Amino-6-(5'-phosphoribitylamino)uracil + H2O -> 4-(1-D-Ribitylamino)-5-aminouracil + Phosphate in the cytosol. Pyrimidine phosphatase (EC 3.1.3.-), no gene assigned.
- ATP + GTP -> AMP + Guanosine 3'-diphosphate 5'-triphosphate + H+ in the cytosol. GTP diphosphokinase (EC 2.7.6.5), encoded by WP_051332242.1.
- Guanosine 3'-diphosphate 5'-triphosphate + H2O -> GTP + Diphosphate in the cytosol. Guanosine 3'-diphosphate 5'-triphosphate 3'-diphosphatase (EC 3.1.7.2), no gene assigned.
- H+ + Octanoyl-ACP (n-C8:0ACP) -> Acyl carrier protein + Octanoate (protein bound) in the cytosol. Lipoyl(octanoyl) transferase, encoded by WP_029039815.1.
- 3-Methyl-2-oxobutanoate + H2O + 5,10-Methylenetetrahydrofolate -> 2-Dehydropantoate + 5,6,7,8-Tetrahydrofolate in the cytosol. 3-methyl-2-oxobutanoate hydroxymethyltransferase (EC 2.1.2.11), no gene assigned.
- 2-Dehydropantoate + H+ + NADPH -> NADP+ + (R)-Pantoate in the cytosol. 2-dehydropantoate 2-reductase (EC 1.1.1.169), encoded by WP_029040269.1.
- H2O + NAD+ -> AMP + 2 H+ + NMN in the cytosol. NAD diphosphatase (EC 3.6.1.9), encoded by WP_029041391.1.
- ATP + H+ + NMN -> NAD+ + Diphosphate in the cytosol. Nicotinamide-nucleotide adenylyltransferase (EC 2.7.7.18), encoded by WP_051332532.1.
- ATP + NAD+ -> ADP + H+ + NADP+ in the cytosol. NAD kinase (EC 2.7.1.23), encoded by WP_029040800.1.
- ATP + Deamino-NAD+ + Ammonium -> AMP + H+ + NAD+ + Diphosphate in the cytosol. NAD synthase (nh3) (EC 6.3.1.5), encoded by WP_029042458.1.
- H2O + Nicotinamide -> Nicotinate + Ammonium in the cytosol. Nicotinamidase (EC 3.5.1.19), encoded by WP_029041212.1.
- ATP + N Ribosylnicotinamide C11H15N2O5 -> ADP + H+ + NMN in the cytosol. Ribosylnicotinamide kinase (EC 2.7.1.22), encoded by WP_029042345.1.
- ATP + Thiamin -> ADP + H+ + Thiamin monophosphate in the cytosol. Thiamine kinase (EC 2.7.1.89), no gene assigned.
- ATP + Thiamin monophosphate -> ADP + Thiamine diphosphate in the cytosol. Thiamine-phosphate kinase (EC 2.7.4.16), no gene assigned.
- Coproporphyrinogen III + 2 H+ + O2 -> 2 CO2 + 2 H2O + Protoporphyrinogen IX in the cytosol. Coproporphyrinogen oxidase (O2 required) (EC 1.3.3.3), encoded by WP_029040612.1.
- 1.5 O2 + Protoporphyrinogen IX -> 3 H2O + Protoporphyrin in the cytosol. Protoporphyrinogen oxidase (aerobic) (EC 1.3.3.4), encoded by WP_029040973.1 or WP_029042389.1.
- 2 S-Adenosyl-L-methionine + Coproporphyrinogen III -> 2 CO2 + 2 5'-Deoxyadenosine + 2 L-Methionine + Protoporphyrinogen IX in the cytosol. Oxygen Independent coproporphyrinogen-III oxidase (EC 1.3.99.22), encoded by WP_029040996.1 or WP_029042535.1.
- L-Glutamate 1-semialdehyde <-> 5-Amino-4-oxopentanoate in the cytosol. Glutamate-1-semialdehyde aminotransferase (EC 5.4.3.8), encoded by WP_051332166.1.
- 2 5-Amino-4-oxopentanoate -> H+ + 2 H2O + Porphobilinogen in the cytosol. Porphobilinogen synthase (EC 4.2.1.24), encoded by WP_029040232.1.
- H2O + 4 Porphobilinogen -> Hydroxymethylbilane + 4 Ammonium in the cytosol. Hydroxymethylbilane synthase (EC 4.3.1.8), encoded by WP_029041233.1.
- Hydroxymethylbilane -> H2O + Uroporphyrinogen III in the cytosol. Uroporphyrinogen-III synthase (EC 4.2.1.75), encoded by WP_035872812.1.
- 2 S-Adenosyl-L-methionine + Uroporphyrinogen III -> 2 S-Adenosyl-L-homocysteine + Dihydrosirohydrochlorin + H+ in the cytosol. Uroporphyrinogen methyltransferase (EC 2.1.1.107), encoded by WP_029040917.1 or WP_035872812.1.
- Dihydrosirohydrochlorin + NAD+ -> H+ + NADH + Sirohydrochlorin in the cytosol. Sirohydrochlorin dehydrogenase (NAD) (EC 1.3.1.76), encoded by WP_029040917.1.
- 4 H+ + Uroporphyrinogen III -> 4 CO2 + Coproporphyrinogen III in the cytosol. Uroporphyrinogen decarboxylase (uroporphyrinogen III) (EC 4.1.1.37), encoded by WP_029040974.1.
- L-Glutamyl-tRNA(Glu) + H+ + NADPH -> L-Glutamate 1-semialdehyde + NADP+ + TRNA (Glu) in the cytosol. Glutamyl-tRNA reductase (EC 1.2.1.70), no gene assigned.
- ATP + L-Glutamate + TRNA (Glu) -> AMP + L-Glutamyl-tRNA(Glu) + Diphosphate in the cytosol. Glutamyl-tRNA synthetase (EC 6.1.1.24), encoded by WP_029039987.1 or WP_029042459.1 or WP_051332729.1.